Organism: Mus musculus
Source: Rat Genome Database Pathway Ontology annotations
Evidence codes: ISO sequence orthology

Genes annotated directly (17):
- Adcy6 (adenylate cyclase 6): ISO PMID:15579502; ISO PMID:18431594; ISO PMID:18971210
- Akap7 (A kinase anchor protein 7): ISO PMID:15037626; ISO PMID:18431594
- Aqp2 (aquaporin 2): ISO PMID:15037626; ISO PMID:15579502; ISO PMID:18431594; 1 more
- Avp (arginine vasopressin): ISO PMID:12942143; ISO PMID:14624682; ISO PMID:18431594
- Avpr1a (arginine vasopressin receptor 1A): ISO PMID:12942143; ISO PMID:14624682
- Avpr1b (arginine vasopressin receptor 1B): ISO PMID:14624682; ISO PMID:19047484; ISO PMID:7624319
- Avpr2 (arginine vasopressin receptor 2): ISO PMID:11882591; ISO PMID:14624682; ISO PMID:18431594; 1 more
- Gna11 (guanine nucleotide binding protein, alpha 11): ISO PMID:14624682
- Gnaq (guanine nucleotide binding protein, alpha q polypeptide): ISO PMID:14624682
- Gnas (GNAS complex locus): ISO PMID:14624682; ISO PMID:15579502; ISO PMID:18431594; 1 more
- Myo5b (myosin VB): ISO PMID:17156409; ISO PMID:18431594
- Pde4d (phosphodiesterase 4D, cAMP specific): ISO PMID:18431594
- Rab11a (RAB11A, member RAS oncogene family): ISO PMID:17156409; ISO PMID:18431594
- Rab11fip2 (RAB11 family interacting protein 2 (class I)): ISO PMID:17156409; ISO PMID:18431594
- Sipa1 (signal-induced proliferation associated gene 1): ISO PMID:18431594
- Snap23 (synaptosomal-associated protein 23): ISO PMID:18431594
- Vamp2 (vesicle-associated membrane protein 2): ISO PMID:18431594

Further genes annotated to more specific terms (40):
Dync1li1, Dync1li2, Arhgdia, Dync2h1, Prkacb, Dync2li1, Creb1, Aqp3, Creb3l1, Creb3l4, Adcy9, Creb3, Adcy3, Stx4a, Creb5, Dync1i2, Gnb1, Nsf, Gng12, Dctn2, Dctn4, Creb3l3, Aqp4, Fshr, Adcy2,
Rab5c, Dctn6, Rab5b, Dync1i1, Creb3l2, Prkx, Dctn5, Rab11b, Rab5a, Dynll1, Arhgdib, Dctn1, Dync1h1, Dynll2, Prkaca

Pathway: vasopressin signaling pathway
The hormone vasopressin plays central roles in cardiovascular and water homeostasis by signaling via two receptor types, G-protein coupled receptors coupling to particular G alpha subunits of heterotrimeric G proteins.
Identifier: PW:0000491
Parent terms: is a peptide and protein hormone signaling pathway; part of cardiovascular system homeostasis pathway
Child terms with annotated genes: vasopressin signaling pathway via receptor type 1 (5); vasopressin signaling pathway via receptor type 2 (53)
